Phosphonate and phosphinate metabolism - Yersinia frederiksenii
KEGG pathway yfr00440
Organism: Yersinia frederiksenii (Prokaryotes > Bacteria > Enterobacteria > Yersinia)
Projected from a reference pathway through KEGG orthologs, so not all of it need apply to this organism.
Class: Metabolism > Metabolism of other amino acids

[Reactions]
- Methylphosphonate => alpha-D-Ribose 1-methylphosphonate 5-triphosphate. ATP + Methylphosphonate <=> alpha-D-Ribose 1-methylphosphonate 5-triphosphate + Adenine (R10185, EC 2.7.8.37). Catalysed by alpha-D-ribose 1-methylphosphonate 5-triphosphate synthase subunit PhnL: phnL (AW19_3839); alpha-D-ribose 1-methylphosphonate 5-triphosphate synthase subunit PhnI: AW19_3842; alpha-D-ribose 1-methylphosphonate 5-triphosphate synthase subunit PhnH: phnH (AW19_3843); alpha-D-ribose 1-methylphosphonate 5-triphosphate synthase subunit PhnG: phnG (AW19_3844).
- alpha-D-Ribose 1-methylphosphonate 5-triphosphate => alpha-D-Ribose 1-methylphosphonate 5-phosphate. alpha-D-Ribose 1-methylphosphonate 5-triphosphate + H2O <=> alpha-D-Ribose 1-methylphosphonate 5-phosphate + Diphosphate (R10186, EC 3.6.1.63). Catalysed by alpha-D-ribose 1-methylphosphonate 5-triphosphate diphosphatase: phnM (AW19_3838).
- alpha-D-Ribose 1-methylphosphonate 5-phosphate => Methane + alpha-D-Ribose 1,2-cyclic phosphate 5-phosphate. alpha-D-Ribose 1-methylphosphonate 5-phosphate + S-Adenosyl-L-methionine + Reduced acceptor <=> alpha-D-Ribose 1,2-cyclic phosphate 5-phosphate + Methane + L-Methionine + 5'-Deoxyadenosine + Acceptor (R10204, EC 4.7.1.1). Catalysed by alpha-D-ribose 1-methylphosphonate 5-phosphate C-P lyase: phnJ (AW19_3841).
- alpha-D-Ribose 1,2-cyclic phosphate 5-phosphate => D-Ribose 1,5-bisphosphate. alpha-D-Ribose 1,2-cyclic phosphate 5-phosphate + H2O <=> D-Ribose 1,5-bisphosphate (R10205, EC 3.1.4.55). Catalysed by phosphoribosyl 1,2-cyclic phosphate phosphodiesterase: phnP (AW19_3836).
